Protein homeostasis > ubiquitin-proteasome system > ubiquitin-fold protein conjugation > Cullin-based ubiquitylation complexes > CUL3-BTB E3 ubiquitin ligase complexes > BTB/POZ substrate adaptor activities > substrate adaptor (NPY)
Eucalyptus grandis, MapMan bin assignment (PLAZA 5.0)

Identifier: 19.2.2.8.2.2.8
Parent bin: Protein homeostasis > ubiquitin-proteasome system > ubiquitin-fold protein conjugation > Cullin-based ubiquitylation complexes > CUL3-BTB E3 ubiquitin ligase complexes > BTB/POZ substrate adaptor activities

Genes assigned to this bin (3):
- LOC104437109 (BTB/POZ domain-containing protein NPY1)
- LOC104453097 (BTB/POZ domain-containing protein NPY2)
- LOC104457398 (BTB/POZ domain-containing protein NPY5)
